Glycosylphosphatidylinositol-anchor biosynthesis in Rhizophagus irregularis DAOM 197198w

Class: Glycolipid biosynthesis. Proteins placed by automatic annotation (unreviewed entries).

Other members. Genes: RirG_269280 (A0A015I0Z3), RirG_264640 (A0A015I293), RirG_271180 (A0A015I9D7), RirG_208420 (A0A015IJG2), RirG_186510 (A0A015IZA2), RirG_174940 (A0A015J2I6), RirG_149700 (A0A015J2K5), RirG_089270 (A0A015JL53), RirG_050170 (A0A015JYC9), RirG_172820 (A0A015K1K0), RirG_017780 (A0A015KEV3), RirG_016340 (A0A015KF86), RirG_087830 (A0A015KS01), RirG_100130 (A0A015L8V3), RirG_160610 (A0A015M6W9)
